Pyruvate metabolism - Ctenocephalides felis (cat flea)
KEGG pathway cfel00620
Organism: Ctenocephalides felis (cat flea) (Eukaryotes > Animals > Insects > other Insecta)
Projected from a reference pathway through KEGG orthologs, so not all of it need apply to this organism.
Class: Metabolism > Carbohydrate metabolism

Pyruvate oxidation, pyruvate => acetyl-CoA (module M00307, complete in this genome):
Step 1: Pyruvate + Thiamin diphosphate => 2-(alpha-Hydroxyethyl)thiamine diphosphate. Pyruvate + Thiamin diphosphate <=> 2-(alpha-Hydroxyethyl)thiamine diphosphate + CO2 (R00014, EC 1.2.4.1). Catalysed by pyruvate dehydrogenase E1 component subunit alpha: 113378782, 113386644; pyruvate dehydrogenase E1 component subunit beta: 113377113.
Step 2: 2-(alpha-Hydroxyethyl)thiamine diphosphate + Enzyme N6-(lipoyl)lysine <=> [Dihydrolipoyllysine-residue acetyltransferase] S-acetyldihydrolipoyllysine + Thiamin diphosphate (R03270, EC 1.2.4.1). Catalysed by pyruvate dehydrogenase E1 component subunit alpha: 113378782, 113386644; pyruvate dehydrogenase E1 component subunit beta: 113377113.
Step 3: [Dihydrolipoyllysine-residue acetyltransferase] S-acetyldihydrolipoyllysine <=> Acetyl-CoA + Enzyme N6-(dihydrolipoyl)lysine. Acetyl-CoA + Enzyme N6-(dihydrolipoyl)lysine <=> CoA + [Dihydrolipoyllysine-residue acetyltransferase] S-acetyldihydrolipoyllysine (R02569, EC 2.3.1.12). Catalysed by pyruvate dehydrogenase E2 component (dihydrolipoyllysine-residue acetyltransferase): 113382750, 113382926.
- Alternative to steps 1-3: Pyruvate => Acetyl-CoA. Pyruvate + CoA + NAD+ <=> Acetyl-CoA + CO2 + NADH + H+ (R00209, EC 1.2.1.104). Catalysed by pyruvate dehydrogenase E1 component subunit alpha: 113378782, 113386644; pyruvate dehydrogenase E1 component subunit beta: 113377113; dihydrolipoyl dehydrogenase: 113376882; pyruvate dehydrogenase E2 component (dihydrolipoyllysine-residue acetyltransferase): 113382750, 113382926.
Step 4: Enzyme N6-(dihydrolipoyl)lysine <=> Enzyme N6-(lipoyl)lysine. Enzyme N6-(dihydrolipoyl)lysine + NAD+ <=> Enzyme N6-(lipoyl)lysine + NADH + H+ (R07618, EC 1.8.1.4). Catalysed by dihydrolipoyl dehydrogenase: 113376882.

Further reactions:
- (S)-Malate <=> Pyruvate + CO2. (S)-Malate + NADP+ <=> Pyruvate + CO2 + NADPH + H+ (R00216, EC 1.1.1.40). Catalysed by malate dehydrogenase (oxaloacetate-decarboxylating)(NADP+): 113374570, 113378437, 113378724, 113389662.
- Oxaloacetate <=> (S)-Malate. (S)-Malate + NAD+ <=> Oxaloacetate + NADH + H+ (R00342, EC 1.1.1.37). Catalysed by malate dehydrogenase: 113365874, 113366151; malate dehydrogenase: 113377602.
- Phosphoenolpyruvate => Pyruvate. ATP + Pyruvate <=> ADP + Phosphoenolpyruvate (R00200, EC 2.7.1.40). Catalysed by pyruvate kinase: 113389406.
- Acetyl phosphate => Acetate. Acetyl phosphate + H2O <=> Acetate + Orthophosphate (R00317, EC 3.6.1.7). Catalysed by acylphosphatase: 113371664, 113371665.
- Acetate <=> Acetyl adenylate. ATP + Acetate <=> Diphosphate + Acetyl adenylate (R00316, EC 6.2.1.1). Catalysed by acetyl-CoA synthetase: 113388213.
- Acetyl adenylate <=> Acetyl-CoA. Acetyl adenylate + CoA <=> AMP + Acetyl-CoA (R00236, EC 6.2.1.1). Catalysed by acetyl-CoA synthetase: 113388213.
- Acetyl-CoA => Acetoacetyl-CoA. 2 Acetyl-CoA <=> CoA + Acetoacetyl-CoA (R00238, EC 2.3.1.9). Catalysed by acetyl-CoA C-acetyltransferase: Acat1 (113369891).
- Pyruvate => Oxaloacetate. ATP + Pyruvate + HCO3- <=> ADP + Orthophosphate + Oxaloacetate (R00344, EC 6.4.1.1). Catalysed by pyruvate carboxylase: 113369904, 113370714.
- Acetyl-CoA => Malonyl-CoA. ATP + Acetyl-CoA + HCO3- <=> ADP + Orthophosphate + Malonyl-CoA (R00742, EC 6.4.1.2). Catalysed by acetyl-CoA carboxylase / biotin carboxylase 1: ACC (113378806).
- Phosphoenolpyruvate => Pyruvate. Nucleoside triphosphate + Pyruvate <=> NDP + Phosphoenolpyruvate (R02320, EC 2.7.1.40). Catalysed by pyruvate kinase: 113389406.
- Oxaloacetate <=> Phosphoenolpyruvate. GTP + Oxaloacetate <=> GDP + Phosphoenolpyruvate + CO2 (R00431, EC 4.1.1.32). Catalysed by phosphoenolpyruvate carboxykinase (GTP): Pepck1 (113383349).
- Oxaloacetate <=> Phosphoenolpyruvate. ITP + Oxaloacetate <=> IDP + Phosphoenolpyruvate + CO2 (R00726, EC 4.1.1.32). Catalysed by phosphoenolpyruvate carboxykinase (GTP): Pepck1.
- (S)-Malate <=> Fumarate. (S)-Malate <=> Fumarate + H2O (R01082, EC 4.2.1.2). Catalysed by fumarate hydratase, class II: 113382737, 113382762, 113383808.
- Ethanol <=> Acetaldehyde. Ethanol + NADP+ <=> Acetaldehyde + NADPH + H+ (R00746, EC 1.1.1.2). Catalysed by alcohol dehydrogenase (NADP+): 113365855, 113365856, 113386728.
- Acetaldehyde <=> Acetate. Acetaldehyde + NAD+ + H2O <=> Acetate + NADH + H+ (R00710, EC 1.2.1.3). Catalysed by aldehyde dehydrogenase (NAD+): 113365506, 113374098; aldehyde dehydrogenase family 7 member A1: Aldh7A1 (113383734).
- Ethanol <=> Acetaldehyde. Ethanol + NAD+ <=> Acetaldehyde + NADH + H+ (R00754, EC 1.1.1.1). Catalysed by S-(hydroxymethyl)glutathione dehydrogenase / alcohol dehydrogenase: Fdh (113389100).
- (R)-S-Lactoylglutathione => (R)-Lactate. (R)-S-Lactoylglutathione + H2O <=> Glutathione + (R)-Lactate (R01736, EC 3.1.2.6). Catalysed by hydroxyacylglutathione hydrolase: 113372560.
- (R)-Lactaldehyde <=> Methylglyoxal. (R)-Lactaldehyde + NAD+ <=> Methylglyoxal + NADH + H+ (R02527, EC 1.1.1.79). Catalysed by glyoxylate/hydroxypyruvate reductase: 113377433.
- (R)-S-Lactoylglutathione <=> Methylglyoxal. (R)-S-Lactoylglutathione <=> Glutathione + Methylglyoxal (R02530, EC 4.4.1.5). Catalysed by lactoylglutathione lyase: 113363472, 113363477.

Modules complete in this genome:
- Pyruvate oxidation, pyruvate => acetyl-CoA (M00307)
